Clusters of the STRING functional association network
Organism: Prunus persica

Protein of unknown function DUF760, and Uncharacterized ACR, COG1678: PRUPE_5G027900, PRUPE_3G261300, PRUPE_1G330100, PRUPE_1G354700, PRUPE_3G276600, PRUPE_1G546400
Mixed, incl. Protein EXECUTER 1/2, and Cell fate determination: PRUPE_8G067100, PRUPE_8G070900, PRUPE_5G158500, PRUPE_4G124000, PRUPE_2G029800, PRUPE_8G070300
Mostly uncharacterized, incl. Kazal type serine protease inhibitors, and Mechanosensitive ion channel protein YnaI-like: PRUPE_8G000100, PRUPE_8G107600, PRUPE_7G047200, PRUPE_6G074400, PRUPE_6G201500, PRUPE_5G184600, PRUPE_4G017600, PRUPE_4G197200, PRUPE_3G029100, PRUPE_3G136600, PRUPE_3G302700, PRUPE_3G311600, PRUPE_2G095400, PRUPE_2G100000, PRUPE_2G272900, PRUPE_1G168700, PRUPE_1G269000, PRUPE_8G235800, PRUPE_7G203900, PRUPE_6G049000, PRUPE_7G092800, PRUPE_6G155400, PRUPE_6G162600, PRUPE_4G232900, PRUPE_4G012100, PRUPE_6G267800, PRUPE_3G204600, PRUPE_4G010200, PRUPE_4G030700, PRUPE_5G117300, PRUPE_3G064100, PRUPE_2G179800, PRUPE_2G322900, PRUPE_1G034600, PRUPE_1G020300, PRUPE_1G102300, PRUPE_2G321500, PRUPE_1G531900, PRUPE_1G355100, PRUPE_1G329100, PRUPE_1G115700, PRUPE_1G513000
Mostly uncharacterized, incl. Kazal type serine protease inhibitors, and Plant pleckstrin homology-like region: PRUPE_4G197200, PRUPE_3G136600, PRUPE_3G311600, PRUPE_2G100000, PRUPE_1G168700, PRUPE_1G269000, PRUPE_8G235800, PRUPE_7G203900, PRUPE_7G092800, PRUPE_6G155400, PRUPE_6G162600, PRUPE_4G232900, PRUPE_6G267800, PRUPE_3G204600, PRUPE_4G030700, PRUPE_3G064100, PRUPE_2G322900, PRUPE_1G034600, PRUPE_1G020300, PRUPE_2G321500, PRUPE_1G355100, PRUPE_1G115700
Mostly uncharacterized, incl. PAR1 protein, and Nuclear migration along microfilament: PRUPE_3G136600, PRUPE_2G100000, PRUPE_1G269000, PRUPE_7G203900, PRUPE_7G092800, PRUPE_6G155400, PRUPE_4G232900, PRUPE_6G267800, PRUPE_3G064100, PRUPE_2G322900, PRUPE_1G034600, PRUPE_1G355100, PRUPE_1G115700
Mixed, incl. PAR1 protein, and Domain of unknown function DUF668: PRUPE_3G136600, PRUPE_7G092800, PRUPE_6G155400, PRUPE_4G232900, PRUPE_6G267800, PRUPE_3G064100, PRUPE_1G034600
Mixed, incl. Nuclear migration along microfilament, and Positive regulation of translation: PRUPE_1G269000, PRUPE_7G203900, PRUPE_2G322900, PRUPE_1G355100, PRUPE_1G115700
Kazal type serine protease inhibitors, and Plant pleckstrin homology-like region: PRUPE_1G168700, PRUPE_3G204600, PRUPE_4G030700, PRUPE_1G020300, PRUPE_2G321500
Mostly uncharacterized, incl. PGR5-like protein 1, and Homeobox-DDT domain protein RLT1/2: PRUPE_8G000100, PRUPE_8G107600, PRUPE_7G047200, PRUPE_6G074400, PRUPE_5G184600, PRUPE_3G029100, PRUPE_3G302700, PRUPE_2G272900, PRUPE_6G049000, PRUPE_5G117300, PRUPE_2G179800, PRUPE_1G102300, PRUPE_1G329100, PRUPE_1G513000
Mixed, incl. Ubiquitin carboxyl-terminal hydrolase, and AAA domain: PRUPE_5G184600, PRUPE_2G272900, PRUPE_6G049000, PRUPE_2G179800, PRUPE_1G513000
Mixed, incl. Homeobox-DDT domain protein RLT1/2, and Homing of group II introns: PRUPE_8G000100, PRUPE_8G107600, PRUPE_7G047200, PRUPE_3G029100, PRUPE_5G117300
Mostly uncharacterized, incl. GYF domain, and NT-type C2 domain: PRUPE_8G256400, PRUPE_7G090200, PRUPE_6G079000, PRUPE_5G130600, PRUPE_5G096300, PRUPE_4G003000, PRUPE_4G100400, PRUPE_4G114600, PRUPE_4G217900, PRUPE_3G029400, PRUPE_3G240800, PRUPE_3G309100, PRUPE_3G313500, PRUPE_1G089600, PRUPE_1G168900, PRUPE_1G221600, PRUPE_1G242800, PRUPE_1G381400, PRUPE_1G380700, PRUPE_1G407600, PRUPE_1G572700, PRUPE_8G108300, PRUPE_8G247100, PRUPE_5G029800, PRUPE_6G210300, PRUPE_5G107200, PRUPE_3G218000, PRUPE_3G214800, PRUPE_2G271700, PRUPE_3G298600, PRUPE_2G294200, PRUPE_1G216200, PRUPE_1G303700
Mixed, incl. GYF domain, and NT-type C2 domain: PRUPE_8G256400, PRUPE_6G079000, PRUPE_5G130600, PRUPE_5G096300, PRUPE_4G100400, PRUPE_4G217900, PRUPE_3G029400, PRUPE_3G240800, PRUPE_3G309100, PRUPE_3G313500, PRUPE_1G089600, PRUPE_1G168900, PRUPE_1G221600, PRUPE_1G242800, PRUPE_1G381400, PRUPE_1G380700, PRUPE_1G407600, PRUPE_8G108300, PRUPE_5G029800, PRUPE_6G210300, PRUPE_5G107200, PRUPE_2G294200, PRUPE_1G216200, PRUPE_1G303700
Mixed, incl. Nuclear lamina, and GYF domain: PRUPE_6G079000, PRUPE_5G096300, PRUPE_3G029400, PRUPE_3G240800, PRUPE_3G309100, PRUPE_3G313500, PRUPE_1G381400, PRUPE_1G380700, PRUPE_8G108300, PRUPE_5G029800, PRUPE_6G210300, PRUPE_5G107200, PRUPE_2G294200, PRUPE_1G303700
Mixed, incl. Nuclear lamina, and WHIM2 domain: PRUPE_3G029400, PRUPE_5G029800, PRUPE_6G210300, PRUPE_5G107200, PRUPE_2G294200, PRUPE_1G303700
Mixed, incl. Nuclear lamina, and Uncharacterized protein At3g17950-like: PRUPE_6G079000, PRUPE_5G096300, PRUPE_3G240800, PRUPE_1G380700, PRUPE_8G108300
Mixed, incl. Tumour suppressing sub-chromosomal transferable candidate 4, and Protein PLASTID MOVEMENT IMPAIRED 1-like: PRUPE_8G256400, PRUPE_4G100400, PRUPE_1G168900, PRUPE_1G221600, PRUPE_1G407600, PRUPE_1G216200
Mixed, incl. RNA demethylase ALKBH9B/ALKBH10B-like, and Rab geranylgeranyltransferase activity: PRUPE_7G090200, PRUPE_4G003000, PRUPE_1G572700, PRUPE_8G247100, PRUPE_3G218000, PRUPE_2G271700, PRUPE_3G298600
Mixed, incl. Blue light signaling pathway, and Lipid transport: PRUPE_8G067200, PRUPE_8G240700, PRUPE_6G022400, PRUPE_5G202700, PRUPE_5G202500, PRUPE_5G201300, PRUPE_4G099900, PRUPE_4G121200, PRUPE_2G212800, PRUPE_1G155300, PRUPE_1G483300, PRUPE_6G325900, PRUPE_6G173100, PRUPE_7G250200, PRUPE_7G244100, PRUPE_5G221900, PRUPE_2G216800, PRUPE_2G146800, PRUPE_2G305700, PRUPE_1G004400, PRUPE_1G301500, PRUPE_1G273600, PRUPE_1G345200
Mixed, incl. Blue light signaling pathway, and Armadillo repeat protein ABAP1/ARIA: PRUPE_8G067200, PRUPE_8G240700, PRUPE_6G022400, PRUPE_5G202700, PRUPE_5G202500, PRUPE_4G099900, PRUPE_4G121200, PRUPE_1G155300, PRUPE_1G483300, PRUPE_6G325900, PRUPE_6G173100, PRUPE_2G146800, PRUPE_2G305700, PRUPE_1G301500, PRUPE_1G273600
Mixed, incl. Twinkle-like protein, and Armadillo repeat protein ABAP1/ARIA: PRUPE_8G067200, PRUPE_5G202700, PRUPE_4G099900, PRUPE_1G155300, PRUPE_6G325900, PRUPE_6G173100, PRUPE_1G273600
Mixed, incl. Mon2, C-terminal, and Blue light signaling pathway: PRUPE_5G202500, PRUPE_4G121200, PRUPE_1G483300, PRUPE_2G146800, PRUPE_2G305700, PRUPE_1G301500
mRNA transport, and Sin3 associated polypeptide p18: PRUPE_8G026600, PRUPE_8G026900, PRUPE_7G006200, PRUPE_6G153800, PRUPE_6G178400, PRUPE_5G242300, PRUPE_4G255000, PRUPE_3G084000, PRUPE_3G150800, PRUPE_3G241000, PRUPE_2G269600, PRUPE_2G231500, PRUPE_1G414900, PRUPE_1G479400, PRUPE_1G550000, PRUPE_1G562800, PRUPE_8G027400, PRUPE_8G027200, PRUPE_7G239900, PRUPE_3G134700, PRUPE_7G205900, PRUPE_6G035000, PRUPE_6G191400, PRUPE_6G033200, PRUPE_7G055300, PRUPE_5G087000, PRUPE_6G244900, PRUPE_5G049500, PRUPE_5G019300, PRUPE_6G081700, PRUPE_4G257300, PRUPE_3G086600, PRUPE_3G165200, PRUPE_3G160800, PRUPE_5G024900, PRUPE_2G150900, PRUPE_2G133100, PRUPE_2G220200, PRUPE_1G346100, PRUPE_1G564400, PRUPE_1G434400, PRUPE_1G479900, PRUPE_1G581100
Mixed, incl. Transcription export complex, and Nuclear cap binding complex: PRUPE_8G026600, PRUPE_8G026900, PRUPE_7G006200, PRUPE_6G153800, PRUPE_5G242300, PRUPE_3G084000, PRUPE_3G150800, PRUPE_3G241000, PRUPE_2G231500, PRUPE_1G414900, PRUPE_1G479400, PRUPE_8G027400, PRUPE_8G027200, PRUPE_7G239900, PRUPE_3G134700, PRUPE_7G205900, PRUPE_6G035000, PRUPE_6G033200, PRUPE_6G244900, PRUPE_6G081700, PRUPE_4G257300, PRUPE_3G160800, PRUPE_1G434400, PRUPE_1G479900
Mixed, incl. Protein FAM210A/B-like, and Vacuolar proton-transporting V-type ATPase complex assembly: PRUPE_7G267400, PRUPE_5G011000, PRUPE_8G167000, PRUPE_6G002700, PRUPE_5G032500
Mixed, incl. SWIM zinc finger, and Plant pleckstrin homology-like region: PRUPE_6G094100, PRUPE_1G097500, PRUPE_3G157300, PRUPE_3G008300, PRUPE_1G342500
Transcription export complex, and Chromatin target of PRMT1 protein, C-terminal: PRUPE_8G026900, PRUPE_7G006200, PRUPE_5G242300, PRUPE_3G084000, PRUPE_3G150800, PRUPE_2G231500, PRUPE_1G479400, PRUPE_8G027400, PRUPE_8G027200, PRUPE_7G205900, PRUPE_6G035000, PRUPE_6G033200, PRUPE_6G244900, PRUPE_6G081700, PRUPE_3G160800, PRUPE_1G434400, PRUPE_1G479900
Mostly uncharacterized, incl. VPS13, middle RBG modules, and Sec7/BIG1-like, C-terminal domain: PRUPE_8G182200, PRUPE_8G192400, PRUPE_8G204000, PRUPE_8G222400, PRUPE_8G234500, PRUPE_7G124700, PRUPE_7G189500, PRUPE_7G246700, PRUPE_6G168600, PRUPE_6G179000, PRUPE_5G022700, PRUPE_5G050700, PRUPE_5G099400, PRUPE_4G088600, PRUPE_4G089200, PRUPE_3G023800, PRUPE_3G248000, PRUPE_2G042100, PRUPE_2G013700, PRUPE_2G188000, PRUPE_1G110200, PRUPE_1G159200, PRUPE_1G464500, PRUPE_8G056900, PRUPE_8G113600, PRUPE_7G006400, PRUPE_4G132800, PRUPE_1G101800, PRUPE_2G213300, PRUPE_1G523400
Transcription export complex, and Chromatin target of PRMT1 protein, C-terminal: PRUPE_7G006200, PRUPE_3G084000, PRUPE_3G150800, PRUPE_2G231500, PRUPE_8G027400, PRUPE_8G027200, PRUPE_7G205900, PRUPE_6G033200, PRUPE_6G081700, PRUPE_3G160800, PRUPE_1G434400, PRUPE_1G479900
Mostly uncharacterized, incl. VPS13, middle RBG modules, and Midbody: PRUPE_8G204000, PRUPE_8G234500, PRUPE_7G189500, PRUPE_7G246700, PRUPE_6G168600, PRUPE_6G179000, PRUPE_5G022700, PRUPE_5G050700, PRUPE_5G099400, PRUPE_4G089200, PRUPE_3G023800, PRUPE_3G248000, PRUPE_2G042100, PRUPE_1G110200, PRUPE_1G159200, PRUPE_1G464500, PRUPE_8G056900, PRUPE_8G113600, PRUPE_7G006400, PRUPE_4G132800, PRUPE_2G213300, PRUPE_1G523400
Mixed, incl. VPS13, middle RBG modules, and Midbody: PRUPE_8G234500, PRUPE_7G189500, PRUPE_6G168600, PRUPE_6G179000, PRUPE_5G022700, PRUPE_5G050700, PRUPE_5G099400, PRUPE_4G089200, PRUPE_3G023800, PRUPE_3G248000, PRUPE_2G042100, PRUPE_1G110200, PRUPE_1G464500, PRUPE_8G056900, PRUPE_8G113600, PRUPE_7G006400, PRUPE_4G132800
Mixed, incl. DOCKER domain, and Regulation of vesicle fusion: PRUPE_8G234500, PRUPE_7G189500, PRUPE_5G099400, PRUPE_3G248000, PRUPE_8G056900, PRUPE_4G132800
Mixed, incl. PXA domain, and Protein LOW PSII ACCUMULATION 3: PRUPE_5G022700, PRUPE_4G089200, PRUPE_1G110200, PRUPE_8G113600, PRUPE_7G006400
Transcription export complex: PRUPE_7G006200, PRUPE_3G150800, PRUPE_7G205900, PRUPE_6G033200, PRUPE_1G434400
CST complex: PRUPE_5G233900, PRUPE_1G390200, PRUPE_6G317700, PRUPE_3G209800, PRUPE_2G221300
Mixed, incl. Coatomer subunit zeta, and Zinc finger, RING-H2-type: PRUPE_3G166600, PRUPE_8G095600, PRUPE_8G260100, PRUPE_3G084300, PRUPE_1G213500
Mixed, incl. Domain of unknown function DUF4050, and Glucan endo-1,3-beta-D-glucosidase activity: PRUPE_6G313400, PRUPE_5G150000, PRUPE_3G103700, PRUPE_2G158400, PRUPE_2G156000, PRUPE_6G130300, PRUPE_3G085100
Mixed, incl. ADP-ribosylation factor GTPase-activating protein AGD11/12/13, and TBC/RABGAPs: PRUPE_7G204200, PRUPE_7G247700, PRUPE_4G090400, PRUPE_5G106900, PRUPE_1G307600
Mixed, incl. Protein egg apparatus-1, and 5-deoxynucleotidase activity: PRUPE_8G177600, PRUPE_8G208000, PRUPE_7G054900, PRUPE_7G244400, PRUPE_7G225500, PRUPE_6G300300, PRUPE_4G062400, PRUPE_4G071600, PRUPE_4G139300, PRUPE_8G021400, PRUPE_6G056200, PRUPE_5G062000, PRUPE_3G307100, PRUPE_1G099200, PRUPE_1G297000, PRUPE_1G296800
Mixed, incl. Protein egg apparatus-1, and Myb family transcription factor MPH1/MOF1: PRUPE_7G054900, PRUPE_7G244400, PRUPE_4G062400, PRUPE_6G056200, PRUPE_5G062000, PRUPE_1G297000
